Organism: Tripterygium wilfordii
Source: MapMan bin assignment (PLAZA 5.0)

Genes assigned to this bin (2):
- TWI14G1436
- TWI23G0649

MapMan bin: RNA biosynthesis > RNA polymerase II-dependent transcription > transcription co-activation > MEDIATOR complex > head module > component MED30
Identifier: 15.3.4.4.1.10
Parent bin: RNA biosynthesis > RNA polymerase II-dependent transcription > transcription co-activation > MEDIATOR complex > head module
